Organism: Marchantia polymorpha
Source: MapMan bin assignment (PLAZA 5.0)

Genes assigned to this bin (1):
- Mapoly0041s0049

MapMan bin: Protein modification > glycosylation > N-linked glycosylation > complex N-glycan maturation > N-acetylglucosamine transferase (GnT-I)
Identifier: 18.1.1.6.5
Parent bin: Protein modification > glycosylation > N-linked glycosylation > complex N-glycan maturation
